Organism: Amycolatopsis dendrobii. Proteins placed by automatic annotation (unreviewed entries).

Member: 3-hydroxyacyl-CoA dehydrogenase (EC 1.1.1.35). Genes: H4281_07425 (A0A7W3Z992), H4281_09620 (A0A7W3Z9G7)
  a (3S)-3-hydroxyacyl-CoA + NAD(+) = a 3-oxoacyl-CoA + NADH + H(+) [RHEA:22432]
Other members. Genes: H4281_01635 (A0A7W3VRK2)

Pathway: fatty acid beta-oxidation (lipid metabolism) in Amycolatopsis dendrobii.
